MapMan bin: RNA biosynthesis > RNA polymerase II-dependent transcription > transcription co-activation > MEDIATOR complex > regulatory kinase module > component CycC
Species: Eragrostis curvula
Database: MapMan bin assignment (PLAZA 5.0)
Identifier: 15.3.4.4.4.4
Parent bin: RNA biosynthesis > RNA polymerase II-dependent transcription > transcription co-activation > MEDIATOR complex > regulatory kinase module

Genes assigned to this bin (1):
- EJB05_42243
